Molybdopterin biosynthesis in Halovibrio salipaludis

Class: Cofactor biosynthesis. Proteins placed by automatic annotation (unreviewed entries).

Member: molybdopterin synthase (EC 2.8.1.12). Genes: CK501_03620 (A0A2A2FBY8)
  2 [molybdopterin-synthase sulfur-carrier protein]-C-terminal-Gly-aminoethanethioate + cyclic pyranopterin phosphate + H2O = molybdopterin + 2 [molybdopterin-synthase sulfur-carrier protein]-C-terminal Gly-Gly + 2 H(+) [RHEA:26333]
Member: molybdopterin molybdotransferase (EC 2.10.1.1). Genes: CK501_03630 (A0A2A2F9Y1)
  adenylyl-molybdopterin + molybdate = Mo-molybdopterin + AMP + H(+) [RHEA:35047]
Member: GTP 3',8-cyclase (EC 4.1.99.22). Genes: moaA (CK501_03465, A0A2A2FCD3)
  GTP + AH2 + S-adenosyl-L-methionine = (8S)-3',8-cyclo-7,8-dihydroguanosine 5'-triphosphate + 5'-deoxyadenosine + L-methionine + A + H(+) [RHEA:49576]
Member: cyclic pyranopterin monophosphate synthase (EC 4.6.1.17). Genes: moaC (CK501_12070, A0A2A2F4Q8)
  (8S)-3',8-cyclo-7,8-dihydroguanosine 5'-triphosphate = cyclic pyranopterin phosphate + diphosphate [RHEA:49580]
Other members. Genes: moaB (CK501_03635, A0A2A2FC37), moaD (CK501_03625, A0A2A2FCE1)
